Coenzyme metabolism > chlorophyll metabolism > chlorophyll catabolism > PAO-phyllobilin pathway > pheophorbide a oxygenase (PAO)
Actinidia chinensis, MapMan bin assignment (PLAZA 5.0)

Identifier: 7.13.2.5.3
Parent bin: Coenzyme metabolism > chlorophyll metabolism > chlorophyll catabolism > PAO-phyllobilin pathway

Genes assigned to this bin (1):
- Actinidia24152
